Organism: Chenopodium quinoa
Source: MapMan bin assignment (PLAZA 5.0)

Genes assigned to this bin (2):
- AUR62015115
- LOC110701948 (protein disulfide isomerase-like 2-3)

MapMan bin: Protein modification > cysteine disulfide formation > endoplasmic reticulum > protein disulfide isomerase (PDI-M)
Identifier: 18.12.1.2
Parent bin: Protein modification > cysteine disulfide formation > endoplasmic reticulum
